Lysine biosynthesis in Nitrosomonas europaea ATCC 19718

Genome GCF_000009145.1 (Betaproteobacteria); 9 of 12 orthologous groups present.

- MetL1, Aspartate kinase (COG0527; EC 2.7.2.4): ALW85_RS11130 (WP_011112632.1, 415 aa)
- Asd, Aspartate-semialdehyde dehydrogenase (COG0136; EC 1.2.1.11): ALW85_RS03600 (WP_011111310.1, 373 aa)
- DapA, 4-hydroxy-tetrahydrodipicolinate synthase (COG0329; EC 4.3.3.7): ALW85_RS12520 (WP_011112876.1, 292 aa)
- DapB, 4-hydroxy-tetrahydrodipicolinate reductase (COG0289; EC 1.17.1.8): ALW85_RS03225 (WP_011111240.1, 268 aa)
- DapD, Tetrahydrodipicolinate N-succinyltransferase (COG2171; EC 2.3.1.117): ALW85_RS12845 (WP_011112925.1, 273 aa)
- DapF, Diaminopimelate epimerase (COG0253; EC 5.1.1.7): ALW85_RS08415 (WP_011112176.1, 275 aa)
- LysA, Diaminopimelate decarboxylase (COG0019; EC 4.1.1.20): ALW85_RS04755 (WP_011111520.1, 391 aa), ALW85_RS05845 (WP_011111719.1, 409 aa), ALW85_RS10180 (WP_011112489.1, 417 aa)
- LysX, LysW-2-aminoadipate ligase (COG0189; EC 6.3.2.43): ALW85_RS01570 (WP_011110932.1, 316 aa), ALW85_RS06740 (WP_011111873.1, 320 aa), ALW85_RS09335 (WP_234989057.1, 361 aa), ALW85_RS11860 (WP_011112761.1, 344 aa)
- Lys2b, 2-aminoadipate reductase (COG3320; EC 1.2.1.31): ALW85_RS11675 (WP_011112725.1, 371 aa)
Not found in this genome: AbgB (COG1473), ARO8 (COG1167), Saccharopine reductase (COG1748)
